Organism: Erigeron canadensis
Source: MapMan bin assignment (PLAZA 5.0)

Genes assigned to this bin (3):
- ECA236G0608
- ECA240G2686
- ECA232G4846

MapMan bin: Vesicle trafficking > post-Golgi trafficking > vesicle tethering > RAB-GTPase activities > B-class RAB GTPase
Identifier: 22.3.4.1.2
Parent bin: Vesicle trafficking > post-Golgi trafficking > vesicle tethering > RAB-GTPase activities
